Prephenate biosynthesis in Mycobacterium rhizamassiliense

Class: Metabolic intermediate biosynthesis. Proteins placed by automatic annotation (unreviewed entries).

Sub-pathway: prephenate from chorismate
Step 1 of 1: chorismate mutase (EC 5.4.99.5). Genes: MRAB57_4471 (A0A2U3NYP2)
  chorismate = prephenate [RHEA:13897]
